Pathway: Propanoate metabolism - Leptopilina boulardi
KEGG pathway lbd00640
Organism: Leptopilina boulardi (Eukaryotes > Animals > Insects > Hymenoptera)
Projected from a reference pathway through KEGG orthologs, so not all of it need apply to this organism.
Only part of this genome's gene assignments is listed here.
Class: Metabolism > Carbohydrate metabolism

[Malonate semialdehyde pathway, propanoyl-CoA => acetyl-CoA (module M00013, complete in this genome)]
1. Propanoyl-CoA <=> Propenoyl-CoA. Electron-transferring flavoprotein + Propanoyl-CoA <=> Reduced electron-transferring flavoprotein + Propenoyl-CoA (R04432, EC 1.3.8.1). Catalysed by butyryl-CoA dehydrogenase: Arc42 (127284767). Alternatively: Propanoyl-CoA + Oxygen <=> Propenoyl-CoA + Hydrogen peroxide (R12356, EC 1.3.3.6). Catalysed by acyl-CoA oxidase: 127287327.
2. Propenoyl-CoA <=> 3-Hydroxypropionyl-CoA. 3-Hydroxypropionyl-CoA <=> Propenoyl-CoA + H2O (R03045, EC 4.2.1.17). Catalysed by enoyl-CoA hydratase: Echs1 (127285767); enoyl-CoA hydratase / long-chain 3-hydroxyacyl-CoA dehydrogenase: Mtpalpha (127283650).
3. 3-Hydroxypropionyl-CoA => 3-Hydroxypropanoate. 3-Hydroxypropanoate + CoA <=> 3-Hydroxypropionyl-CoA + H2O (R03158, EC 3.1.2.4). Catalysed by 3-hydroxyisobutyryl-CoA hydrolase: 127280304.
4. 3-Hydroxypropanoate <=> 3-Oxopropanoate. 3-Hydroxypropanoate + NAD+ <=> 3-Oxopropanoate + NADH + H+ (R01608, EC 1.1.1.59). Catalysed by 3-hydroxyisobutyrate/3-hydroxypropionate dehydrogenase: 127276670.
5. 3-Oxopropanoate => Acetyl-CoA. 3-Oxopropanoate + CoA + NAD+ <=> Acetyl-CoA + CO2 + NADH + H+ (R00705, EC 1.2.1.18, 1.2.1.27). Catalysed by malonate-semialdehyde dehydrogenase (acetylating) / methylmalonate-semialdehyde dehydrogenase: 127291501. Alternatively: 3-Oxopropanoate + CoA + NADP+ <=> Acetyl-CoA + CO2 + NADPH + H+ (R00706, EC 1.2.1.18). Catalysed by malonate-semialdehyde dehydrogenase (acetylating) / methylmalonate-semialdehyde dehydrogenase: 127291501.

[Further reactions]
Propanoyl-CoA <=> Propionyladenylate. Propionyladenylate + CoA <=> AMP + Propanoyl-CoA (R00926, EC 6.2.1.1, 6.2.1.17). Catalysed by acetyl-CoA synthetase: AcCoAS (127290798); propionyl-CoA synthetase: 127280312.
Propionyladenylate <=> Propanoate. ATP + Propanoate <=> Diphosphate + Propionyladenylate (R01354, EC 6.2.1.1, 6.2.1.17). Catalysed by acetyl-CoA synthetase: AcCoAS; propionyl-CoA synthetase: 127280312.
Thiamin diphosphate + 2-Oxobutanoate => 2-(alpha-Hydroxypropyl)thiamine diphosphate. 2-Oxobutanoate + Thiamin diphosphate <=> 2-(alpha-Hydroxypropyl)thiamine diphosphate + CO2 (R10996, EC 1.2.4.4). Catalysed by 2-oxoisovalerate dehydrogenase E1 component subunit alpha: BckdhA (127281132); 2-oxoisovalerate dehydrogenase E1 component subunit beta: BckdhB (127287727).
2-(alpha-Hydroxypropyl)thiamine diphosphate + Enzyme N6-(lipoyl)lysine <=> Enzyme N6-(S-propyldihydrolipoyl)lysine + Thiamin diphosphate (R10997, EC 1.2.4.4). Catalysed by 2-oxoisovalerate dehydrogenase E1 component subunit alpha: BckdhA; 2-oxoisovalerate dehydrogenase E1 component subunit beta: BckdhB.
Enzyme N6-(S-propyldihydrolipoyl)lysine => Enzyme N6-(dihydrolipoyl)lysine + Propanoyl-CoA. Propanoyl-CoA + Enzyme N6-(dihydrolipoyl)lysine <=> CoA + Enzyme N6-(S-propyldihydrolipoyl)lysine (R10998, EC 2.3.1.168). Catalysed by 2-oxoisovalerate dehydrogenase E2 component (dihydrolipoyl transacylase): Dbct (127283369).
Enzyme N6-(dihydrolipoyl)lysine => Enzyme N6-(lipoyl)lysine. Enzyme N6-(dihydrolipoyl)lysine + NAD+ <=> Enzyme N6-(lipoyl)lysine + NADH + H+ (R07618, EC 1.8.1.4). Catalysed by dihydrolipoyl dehydrogenase: 127288711.
beta-Alanine <=> 3-Oxopropanoate. beta-Alanine + 2-Oxoglutarate <=> 3-Oxopropanoate + L-Glutamate (R00908, EC 2.6.1.19). Catalysed by 4-aminobutyrate aminotransferase / (S)-3-amino-2-methylpropionate transaminase: 127289141.
Acetyl-CoA => Malonyl-CoA. ATP + Acetyl-CoA + HCO3- <=> ADP + Orthophosphate + Malonyl-CoA (R00742, EC 6.4.1.2). Catalysed by acetyl-CoA carboxylase / biotin carboxylase 1: ACC (127282670).
Malonyl-CoA => Acetyl-CoA. Malonyl-CoA <=> Acetyl-CoA + CO2 (R00233, EC 4.1.1.9). Catalysed by malonyl-CoA decarboxylase: 127278838.
(S)-Methylmalonate semialdehyde => Propanoyl-CoA. (S)-Methylmalonate semialdehyde + CoA + NAD+ <=> Propanoyl-CoA + CO2 + NADH + H+ (R00935, EC 1.2.1.27). Catalysed by malonate-semialdehyde dehydrogenase (acetylating) / methylmalonate-semialdehyde dehydrogenase: 127291501.
Succinate <=> Succinyl-CoA. GTP + Succinate + CoA <=> GDP + Orthophosphate + Succinyl-CoA (R00432, EC 6.2.1.4). Catalysed by succinyl-CoA synthetase alpha subunit: Scsalpha1 (127289405); succinyl-CoA synthetase beta subunit: ScsbetaA (127279894).
2-Hydroxybutanoic acid <=> 2-Oxobutanoate. 2-Hydroxybutanoic acid + NAD+ <=> 2-Oxobutanoate + NADH + H+ (R01000, EC 1.1.1.27). Catalysed by L-lactate dehydrogenase: 127281947, 127281948.

[Modules complete in this genome]
Malonate semialdehyde pathway, propanoyl-CoA => acetyl-CoA (M00013)
